Phytohormone action > cytokinin > perception and signal transduction > receptor protein (AHK)
Glycine max, MapMan bin assignment (MapMan store resource 533)

Identifier: 11.4.2.1
Parent bin: Phytohormone action > cytokinin > perception and signal transduction

Genes assigned to this bin (8):
LOC100789894 LOC100801546 LOC100813204 LOC100781655 LOC100805107 LOC100776599 LOC100818481 LOC100776798
